Ubiquinone biosynthesis in Bartonella ancashensis

Class: Cofactor biosynthesis. Proteins placed by automatic annotation (unreviewed entries).

Member: 4-hydroxybenzoate polyprenyltransferase (EC 2.5.1.39). Genes: ubiA (PU02_1253, A0A0M4M710)
  all-trans-octaprenyl diphosphate + 4-hydroxybenzoate = 4-hydroxy-3-(all-trans-octaprenyl)benzoate + diphosphate [RHEA:27782]
Member: 2-methoxy-6-polyprenyl-1,4-benzoquinol methylase (EC 2.1.1.201); demethylmenaquinone methyltransferase (EC 2.1.1.163). Genes: ubiE (PU02_0489, A0A0M5KZ62)
  a 2-methoxy-6-(all-trans-polyprenyl)benzene-1,4-diol + S-adenosyl-L-methionine = a 5-methoxy-2-methyl-3-(all-trans-polyprenyl)benzene-1,4-diol + S-adenosyl-L-homocysteine + H(+) [RHEA:28286]
  a 2-demethylmenaquinol + S-adenosyl-L-methionine = a menaquinol + S-adenosyl-L-homocysteine + H(+) [RHEA:42640]
Member: 3-demethylubiquinol 3-O-methyltransferase (EC 2.1.1.64); 2-polyprenyl-6-hydroxyphenol methylase (EC 2.1.1.222). Genes: ubiG (PU02_1282, A0A0M4L7V5)
  a 3-demethylubiquinol + S-adenosyl-L-methionine = a ubiquinol + S-adenosyl-L-homocysteine + H(+) [RHEA:44380]
  a 3-(all-trans-polyprenyl)benzene-1,2-diol + S-adenosyl-L-methionine = a 2-methoxy-6-(all-trans-polyprenyl)phenol + S-adenosyl-L-homocysteine + H(+) [RHEA:31411]
Other members. Genes: PU02_0488 (A0A0M4LJ76), PU02_0970 (A0A0M4LT95), PU02_0365 (A0A0M4M583)
